AMP biosynthesis via de novo pathway in Dyadobacter luteus

Class: Purine metabolism. Proteins placed by automatic annotation (unreviewed entries).

Sub-pathway: AMP from IMP
Step 1 of 2: adenylosuccinate synthase (EC 6.3.4.4). Genes: purA (DSL64_27330, A0A3D8Y3B9), purA (DSL64_09535, A0A3D8YDM0)
  IMP + L-aspartate + GTP = N(6)-(1,2-dicarboxyethyl)-AMP + GDP + phosphate + 2 H(+) [RHEA:15753]
Step 2 of 2: adenylosuccinate lyase (EC 4.3.2.2). Genes: DSL64_20410 (A0A3D8Y7D9)
  N(6)-(1,2-dicarboxyethyl)-AMP = fumarate + AMP [RHEA:16853]
  (2S)-2-[5-amino-1-(5-phospho-beta-D-ribosyl)imidazole-4-carboxamido]succinate = 5-amino-1-(5-phospho-beta-D-ribosyl)imidazole-4-carboxamide + fumarate [RHEA:23920]
